L-phenylalanine degradation in Prauserella flavalba

Class: Amino-acid degradation. Proteins placed by automatic annotation (unreviewed entries).

Other members. Genes: BA062_08090 (A0A318LT16)
